1-deoxy-D-xylulose 5-phosphate biosynthesis in Streptomyces spinoverrucosus

Class: Metabolic intermediate biosynthesis. Proteins placed by automatic annotation (unreviewed entries).

Sub-pathway: 1-deoxy-D-xylulose 5-phosphate from D-glyceraldehyde 3-phosphate and pyruvate
Step 1 of 1: 1-deoxy-D-xylulose-5-phosphate synthase (EC 2.2.1.7). Genes: dxs2 (SSP24_13800, A0A4Y3VBP5), dxs1 (SSP24_06960, A0A4Y3VBW1)
  D-glyceraldehyde 3-phosphate + pyruvate + H(+) = 1-deoxy-D-xylulose 5-phosphate + CO2 [RHEA:12605]
